Carbon fixation pathways in prokaryotes - Saccharothrix sp. 6-C
KEGG pathway sacx00720
Organism: Saccharothrix sp. 6-C (Prokaryotes > Bacteria > Actinomycetota > Saccharothrix)
Projected from a reference pathway through KEGG orthologs, so not all of it need apply to this organism.
Only part of this genome's gene assignments is listed here.
Class: Metabolism > Energy metabolism

Carbon fixation is an important pathway for autotrophs living in various environments. Plants and cyanobacteria fix CO2 as organic compounds using solar energy mainly by the reductive pentose phosphate cycle (also called Calvin cycle, Calvin-Benson cycle, or Calvin-Benson-Bassham cycle). There are, at least, five additional carbon fixation pathways known to exist in autotrophic bacteria and archaea, which differ in reducing compounds, energy source, and oxygen sensitivity of enzymes. (i) The reductive citric acid cycle (Arnon-Buchanan cycle) is found in microaerophiles and anaerobes, such as green sulfur bacteria. In one complete turn of this cycle, four molecules of CO2 are fixed by the enzymes that are sensitive to oxygen, resulting in the production of one molecule of oxaloacetate, which is itself an intermediate of the cycle. (ii) The reductive acetyl-CoA pathway (Wood-Ljungdahl pathway) is found in strictly anaerobic bacteria and archaea (Proteobacteria, Planctomycetes, Spirochaetes, and Euryarchaeota), some of which are methane-forming. A bifunctional enzyme, carbon monoxide dehydrogenase/acetyl-CoA synthase, catalyzes the reactions from CO2 to CO and from CO2 to a methyl group, and then to generate acetyl-CoA. (iii) The 3-hydroxypropionate bicycle is found in some green non-sulphur bacteria of the family Chloroflexaceae. In one complete turn of this bicycle, three molecules of bicarbonate are converted into one molecule of pyruvate. In addition, this bicycle provides the secondary benefit of useful intermediates for biosynthesis: acetyl-CoA, glyoxylate, and succinyl-CoA. (iv) The hydroxypropionate-hydroxybutyrate cycle is found in aerobic Crenarchaeota, Acidianus, Metallosphaera, and Sulfolobales. Some of the intermediates and the carboxylation reactions are the same as in the 3-hydroxypropionate bicycle. One complete turn of this cycle generates two molecules of acetyl-CoA, one of which is reutilized in the the cycle and the other is removed for cell material biosynthesis. (v) The dicarboxylate-hydroxybutyrate cycle was named after its intermediates: succinate (a kind of dicarboxylate) and hydroxybutyrate. This cycle has been found only in Ignicoccus hospitals, a strictly anaerobic hyperthermophilic archaea. Recent genome study suggests that this cycle may exist in Desulfurococcales (to which Ignicoccus belongs) and Thermoproteales (a taxon close to the origin of archaea). The first half of the cycle, from acetyl-CoA to succinate-CoA, corresponds to the reductive citric acid cycle and the latter half of the cycle, from succinate-CoA to two molecules of acetyl-CoA, corresponds to the hydroxypropionate-hydroxybutyrate cycle.

Reactions:
* (S)-Methylmalonyl-CoA => (R)-Methylmalonyl-CoA. (R)-Methylmalonyl-CoA <=> (S)-Methylmalonyl-CoA (R02765, EC 5.1.99.1). Catalysed by methylmalonyl-CoA/ethylmalonyl-CoA epimerase: mce (IOD16_30445).
* Succinate <=> Fumarate. Quinone + Succinate <=> Hydroquinone + Fumarate (R02164, EC 1.3.5.1). Catalysed by succinate dehydrogenase flavoprotein subunit: IOD16_30060.
* Fumarate <=> (S)-Malate. (S)-Malate <=> Fumarate + H2O (R01082, EC 4.2.1.2). Catalysed by fumarate hydratase, class II: IOD16_00970.
* Acetoacetyl-CoA => Acetyl-CoA. 2 Acetyl-CoA <=> CoA + Acetoacetyl-CoA (R00238, EC 2.3.1.9). Catalysed by acetyl-CoA C-acetyltransferase: IOD16_27965.
* Acetyl-CoA => Pyruvate. 2 Reduced ferredoxin + Acetyl-CoA + CO2 + 2 H+ <=> 2 Oxidized ferredoxin + Pyruvate + CoA (R01196, EC 1.2.7.11). Catalysed by 2-oxoglutarate/2-oxoacid ferredoxin oxidoreductase subunit beta: IOD16_34120.
* Succinate => Succinyl-CoA. ATP + Succinate + CoA <=> ADP + Orthophosphate + Succinyl-CoA (R00405, EC 6.2.1.5). Catalysed by succinyl-CoA synthetase alpha subunit: sucD (IOD16_33140); succinyl-CoA synthetase beta subunit: sucC (IOD16_33145).
* Succinyl-CoA => 2-Oxoglutarate. 2 Reduced ferredoxin + Succinyl-CoA + CO2 + 2 H+ <=> 2 Oxidized ferredoxin + 2-Oxoglutarate + CoA (R01197, EC 1.2.7.11, 1.2.7.3). Catalysed by 2-oxoglutarate/2-oxoacid ferredoxin oxidoreductase subunit beta: IOD16_34120.
* 2-Oxoglutarate => Isocitrate. Isocitrate + NADP+ <=> 2-Oxoglutarate + CO2 + NADPH + H+ (R00267, EC 1.1.1.42). Catalysed by isocitrate dehydrogenase: IOD16_32905.
* Acetate => Acetyl-CoA. ATP + Acetate + CoA <=> AMP + Diphosphate + Acetyl-CoA (R00235, EC 6.2.1.1). Catalysed by acetyl-CoA synthetase: acs (IOD16_38145).
